Pathway: Lysine degradation - Phreatobacter cathodiphilus
KEGG pathway phr00310
Organism: Phreatobacter cathodiphilus (Prokaryotes > Bacteria > Alphaproteobacteria > Phreatobacter)
Derived from the reference map by orthology, which does not show that the pathway is active here.
Class: Metabolism > Amino acid metabolism

## Reactions
* 5-Oxopentanoate <=> Glutarate. 5-Oxopentanoate + NAD+ + H2O <=> Glutarate + NADH + H+ (R02401, EC 1.2.1.20). Catalysed by succinate-semialdehyde dehydrogenase / glutarate-semialdehyde dehydrogenase: C6569_03920.
* Glutaryl-CoA => Crotonoyl-CoA. Glutaryl-CoA + Electron-transferring flavoprotein <=> Crotonoyl-CoA + Reduced electron-transferring flavoprotein + CO2 (R02488, EC 1.3.8.6). Catalysed by glutaryl-CoA dehydrogenase: C6569_02875.
* Crotonoyl-CoA => (S)-3-Hydroxybutanoyl-CoA. (S)-3-Hydroxybutanoyl-CoA <=> Crotonoyl-CoA + H2O (R03026, EC 4.2.1.17). Catalysed by enoyl-CoA hydratase: C6569_15720; 3-hydroxyacyl-CoA dehydrogenase / enoyl-CoA hydratase / 3-hydroxybutyryl-CoA epimerase: C6569_15460.
* (S)-3-Hydroxybutanoyl-CoA <=> Acetoacetyl-CoA. (S)-3-Hydroxybutanoyl-CoA + NAD+ <=> Acetoacetyl-CoA + NADH + H+ (R01975, EC 1.1.1.35). Catalysed by 3-hydroxyacyl-CoA dehydrogenase / enoyl-CoA hydratase / 3-hydroxybutyryl-CoA epimerase: C6569_15460.
* Acetoacetyl-CoA => Acetyl-CoA. 2 Acetyl-CoA <=> CoA + Acetoacetyl-CoA (R00238, EC 2.3.1.9). Catalysed by acetyl-CoA C-acetyltransferase: C6569_15465, C6569_17915, C6569_18215, C6569_19950.
* D-Lysine <=> 6-Amino-2-oxohexanoate (R13034). Catalysed by D-lysine oxidase: C6569_10250.
* [Dihydrolipoyllysine-residue succinyltransferase] S-glutaryldihydrolipoyllysine => Glutaryl-CoA. Glutaryl-CoA + Enzyme N6-(dihydrolipoyl)lysine <=> CoA + [Dihydrolipoyllysine-residue succinyltransferase] S-glutaryldihydrolipoyllysine (R02571, EC 2.3.1.61). Catalysed by 2-oxoglutarate dehydrogenase E2 component (dihydrolipoamide succinyltransferase): C6569_01325.
* Enzyme N6-(dihydrolipoyl)lysine => Enzyme N6-(lipoyl)lysine. Enzyme N6-(dihydrolipoyl)lysine + NAD+ <=> Enzyme N6-(lipoyl)lysine + NADH + H+ (R07618, EC 1.8.1.4). Catalysed by dihydrolipoyl dehydrogenase: C6569_01315, lpdA (C6569_07510).
* L-Lysine <=> (3S)-3,6-Diaminohexanoate (R00461, EC 5.4.3.2). Catalysed by lysine 2,3-aminomutase: C6569_20825.
* D-Lysine <=> 6-Amino-2-oxohexanoate. D-Lysine + 2-Oxo acid <=> 6-Amino-2-oxohexanoate + D-Amino acid (R02851, EC 2.6.1.21). Catalysed by D-alanine transaminase: C6569_07605.
* 4-Trimethylammoniobutanal => 4-Trimethylammoniobutanoate. 4-Trimethylammoniobutanal + NAD+ + H2O <=> 4-Trimethylammoniobutanoate + NADH + H+ (R03283, EC 1.2.1.3). Catalysed by aldehyde dehydrogenase (NAD+): C6569_11725, C6569_18930.
